Protein modification > targeting peptide maturation > plastid > carboxy-terminal processing peptidase (CtpA)
Avicennia marina, MapMan bin assignment (PLAZA 5.0)

Identifier: 18.11.3.3
Parent bin: Protein modification > targeting peptide maturation > plastid

Genes assigned to this bin (3):
- MSTRG.16204
- MSTRG.6454
- MSTRG.9844
